Gluconeogenesis in Pseudoduganella namucuonensis

Class: Carbohydrate biosynthesis. Proteins placed by automatic annotation (unreviewed entries).

Member: phosphoenolpyruvate carboxykinase (GTP) (EC 4.1.1.32). Genes: pckG (SAMN05216552_1022102, A0A1I7L2S0)
  oxaloacetate + GTP = phosphoenolpyruvate + GDP + CO2 [RHEA:10388]
Member: pyruvate, water dikinase (EC 2.7.9.2). Genes: SAMN05216552_105021 (A0A1I7M2U0)
  pyruvate + ATP + H2O = phosphoenolpyruvate + AMP + phosphate + 2 H(+) [RHEA:11364]
Member: glucose-6-phosphate isomerase (EC 5.3.1.9). Genes: pgi (SAMN05216552_10519, A0A1I7M2V3)
  alpha-D-glucose 6-phosphate = beta-D-fructose 6-phosphate [RHEA:11816]
Member: triose-phosphate isomerase (EC 5.3.1.1). Genes: tpiA (SAMN05216552_1012109, A0A1I7JP81)
  D-glyceraldehyde 3-phosphate = dihydroxyacetone phosphate [RHEA:18585]
